Heme O biosynthesis in Photobacterium andalusiense

Class: Porphyrin-containing compound metabolism. Proteins placed by automatic annotation (unreviewed entries).

Sub-pathway: heme O from protoheme
Step 1 of 1: heme o synthase (EC 2.5.1.141). Genes: cyoE (PAND9192_01590, A0A1Y6MEL7), ctaB (PAND9192_02896, A0A1Y6MM61)
  heme b + (2E,6E)-farnesyl diphosphate + H2O = Fe(II)-heme o + diphosphate [RHEA:28070]
